Multi-process regulation > calcium-dependent signalling > SnRK2-interacting calcium sensor activities > SRC2-clade calcium sensor
Trifolium pratense, MapMan bin assignment (PLAZA 5.0)

Identifier: 27.7.3.4
Parent bin: Multi-process regulation > calcium-dependent signalling > SnRK2-interacting calcium sensor activities

Genes assigned to this bin (4):
- TPR.G11148
- TPR.G16198
- TPR.G18295
- TPR.G27881
